Organism: Caenorhabditis elegans

Inferred computationally, by protein orthology, from the curated human pathway; names of forms and residue numbers follow that pathway's proteins.

Steps, following the curated links (steps without a link are placed after those that make their inputs):

Reaction 1: Exchange of cytosolic 2-oxoadipate for mitochondrial 2-oxoglutarate
2-OA [cytosol] + 2OG [mitochondrial matrix] → 2OG [cytosol] + 2-OA [mitochondrial matrix]
Catalyst: slc-25A21 [mitochondrial inner membrane], alpha-ketoglutarate transmembrane transporter activity
Where:
  2-OA = 2-oxoadipate(2-)
  2OG = 2-oxoglutarate(2-)
References, PMID: 11083877
Follows, from another pathway: GOT2 transaminates OA and L-Glu
Leads on, in another pathway, to: PXLP-K259-GOT1 transaminates 2-OG and L-Asp; DHTKD1 dimer decarboxylates 2-OA

Reaction 2: lysine + alpha-ketoglutarate +NADPH + H+ => saccharopine + NADP+ + H2O
2OG + L-Lys + NADPH + H+ → H2O + SACN + NADP+
Compartment: mitochondrial matrix
Catalyst: AASS tetramer, saccharopine dehydrogenase (NADP+, L-lysine-forming) activity (EC 1.5.1.8)
Where:
  L-Lys = L-lysinium(1+)
  SACN = L-saccharopinate(1-)
  AASS tetramer = complex of 4 aass-1
References, PMID: 6434529, 10775527
Next: step 3

Reaction 3: AASS tetramer oxidises SACN to 2AMAS
H2O + SACN + NAD → 2AMAS + NADH + L-Glu + H+
Compartment: mitochondrial matrix
Catalyst: AASS tetramer, saccharopine dehydrogenase (NAD+, L-glutamate-forming) activity (EC 1.5.1.9)
Where:
  2AMAS = L-allysine zwitterion
  L-Glu = L-glutamate(1-)
References, PMID: 6434529, 10775527
Next: step 5

Reaction 4: PXLP-K278-PHYKPL tetramer hydrolyses 5PHL
H2O + 5PHL → 2AMAS + Pi + NH4+
Compartment: mitochondrial matrix
Catalyst: PHYKPL tetramer, lyase activity (EC 4)
Where:
  5PHL = erythro-5-phosphonatoooxy-L-lysinium(1-)
  PHYKPL tetramer = complex of 4 eppl-1
  eppl-1: with N6-pyridoxal phosphate-L-lysine at 278
References, PMID: 22241472
Next: step 5

Reaction 5: alpha-aminoadipoate semialdehyde + NAD+ => alpha-aminoadipate + NADH + H+
2AMAS + H2O + NAD → 2AMA + NADH + 2 H+
Compartment: mitochondrial matrix
Catalyst: ALDH7A1 tetramer, L-aminoadipate-semialdehyde dehydrogenase [NAD(P)+] activity (EC 1.2.1.31)
Where:
  2AMA = L-2-aminoadipate(1-)
  ALDH7A1 tetramer = complex of 4 ALDH7A1 (alh-9)
References, PMID: 16491085, 19885858

Reaction 6: glutaryl-CoA + FAD => crotonyl-CoA + FADH2 + CO2
GL-CoA + FAD + 2 H+ → FADH2 + CO2 + crotonyl-CoA
Compartment: mitochondrial matrix
Catalyst: GCDH tetramer, glutaryl-CoA dehydrogenase activity (EC 1.3.8.6)
Where:
  GL-CoA = glutaryl-CoA(5-)
  crotonyl-CoA = crotonoyl-CoA(4-)
  GCDH tetramer = complex of 4 GCDH (F54D5.7), 4 FAD
References, PMID: 15274622, 18775954
Follows, from another pathway: DLST transfers glutaryl to CoA
Leads on, in another pathway, to: Crotonoyl-CoA+H2O => (S)-3-Hydroxybutanoyl-CoA

Reaction 7: PIPOX oxidises PPCA to P6C
O2 + PPCA → P6C + H2O2 + H+
Compartment: peroxisomal matrix
Catalyst: PIPOX (C15B12.1), L-pipecolate oxidase activity (EC 1.5.3.7)
Where:
  PPCA = L-pipecolic acid zwitterion
  P6C = (S)-1-piperideine-6-carboxylate
References, PMID: 10642506, 24043460

Participating genes (sub-pathways included) (9): C15B12.1, F54D5.7, aass-1, alh-9, dld-1, dlst-1, eppl-1, ogdh-2, slc-25A21

Pathway: Lysine catabolism
Reactome R-CEL-71064; GO: obsolete lysine catabolic process (GO:0006554)

Part of: Amino acid and derivative metabolism
Sub-pathways:
- OADH complex synthesizes glutaryl-CoA from 2-OA

References, PMID: 6434529, 12126930